One subsystem of EMBL GEMs Komagataeibacter hansenii ATCC 23769, a genome-scale metabolic model of Komagataeibacter hansenii ATCC 23769: 3 reactions and 3 genes.
The model file names no subsystems; reactions are grouped by the subsystem or pathway that their identifiers have in BiGG, VMH, KEGG or MetaCyc, so a group may be only a fragment of its pathway.

reaction | equation | compartment | EC | gene rule | PMID
Acetoin dehydrogenase | NAD+ + R Acetoin → H+ + NADH + Diacetyl | cytosol | 1.1.1.303 | WP_003621728.1 | -
Acetoin dehydrogenase | NADP+ + R Acetoin → H+ + NADPH + Diacetyl | cytosol | - | WP_003621728.1 | -
HCO3 equilibration reaction | CO2 + H2O ⇌ H+ + Bicarbonate | cytosol | 4.2.1.1 | WP_003617541.1 or IFJ82_RS12725 [WP_003618032_1] (can also be spontaneous) | -

Genes: WP_003621728.1, WP_003617541.1, IFJ82_RS12725

Subsystem: Butanoate metabolism